Murein Biosynthesis in Acetitomaculum ruminis DSM 5522
Subsystem of EMBL GEMs Acetitomaculum ruminis DSM 5522, a genome-scale metabolic model of Acetitomaculum ruminis DSM 5522. It holds 4 reactions and 4 genes.
The model file names no subsystems; reactions are grouped by the subsystem or pathway that their identifiers have in BiGG, VMH, KEGG or MetaCyc, so a group may be only a fragment of its pathway.

1. N-Acetylneuraminate pyruvate-lyase (ACNPLYS), EC 2.5.1.56
   N-Acetyl-D-mannosamine + H2O + Phosphoenolpyruvate => N-Acetylneuraminate + Phosphate  (cytosol)
   Genes: WP_092874321.1

2. Murein polymerizing transglycosylase (MPTG)
   2 Undecaprenyl-diphospho-N-acetylmuramoyl-(N-acetylglucosamine)-L-ala-D-glu-meso-2,6-diaminopimeloyl-D-ala-D-ala [cytosol] => 2 H+ [cytosol] + 2 Undecaprenyl diphosphate [cytosol] + Two linked disacharide pentapeptide murein units (uncrosslinked, middle of chain) [periplasm]
   Genes: WP_092870325.1 or WP_092871452.1

3. Murein crosslinking transpeptidase 1B:(A2pm->A2pm) (periplasm) (MCTP1Bpp)
   Two linked disacharide pentapeptide murein units (uncrosslinked, middle of chain) => D-Alanyl-D-alanine + Two disacharide linked murein units, pentapeptide corsslinked tripeptide (A2pm->A2pm) (middle of chain)  (periplasm)
   Genes: WP_092869877.1 or WP_092871452.1

4. Murein L,D-carboxypeptidase (murein5px3p) (periplasm) (MLDCP3App), EC 3.4.17.13
   H2O + Two disacharide linked murein units, pentapeptide corsslinked tripeptide (A2pm->A2pm) (middle of chain) => D-Alanyl-D-alanine + Two disacharide linked murein units, tripeptide crosslinked tripeptide (A2pm->A2pm) (middle of chain)  (periplasm)

Genes: WP_092874321.1, WP_092869877.1, WP_092871452.1, WP_092870325.1